Response to submergence

Organism: Phaseolus vulgaris
Source: Plant Reactome R-PVU-9030860; GO: response to water (GO:0009415)

Inferred computationally, by protein orthology, from the curated rice pathway; names of forms and residue numbers follow that pathway's proteins.

Part of: Responses to stimuli: abiotic stimuli and stresses
Contains the pathways:
- Underwater shoot and internode elongation

Members (sub-pathways included) (1): SPL9